Organism: Chenopodium quinoa
Source: MapMan bin assignment (MapMan store resource 546)

Genes assigned to this bin (2):
- aur62016250-ra
- aur62034151-ra

MapMan bin: Coenzyme metabolism > biotin biosynthesis > biotin synthase
Identifier: 7.6.3
Parent bin: Coenzyme metabolism > biotin biosynthesis
